Gluconeogenesis from L-Malic Acid (SMP0398271)

Organism: Barnesiella intestinihominis YIT 11860
Category: Metabolite Pathway / Metabolic
Propagated by homology from SMP0000839

Description:
Gluconeogenesis from L-malic acid starts from the introduction of L-malic acid into cytoplasm either through a C4 dicarboxylate / orotate:H+ symporter or a dicarboxylate transporter (succinic acid antiporter). L-malic acid is then metabolized through 3 possible ways: NAD driven malate dehydrogenase resulting in oxalacetic acid, NADP driven malate dehydrogenase B resulting pyruvic acid or malate dehydrogenase, NAD-requiring resulting in pyruvic acid. Oxalacetic acid is processed by phosphoenolpyruvate carboxykinase (ATP driven) while pyruvic acid is processed by phosphoenolpyruvate synthetase resulting in phosphoenolpyruvic acid. This compound is dehydrated by enolase resulting in an 2-phosphoglyceric acid which is then isomerized by 2,3-bisphosphoglycerate-independent phosphoglycerate mutase resulting in a 3-phosphoglyceric acid which is phosphorylated by an ATP driven phosphoglycerate kinase resulting in a glyceric acid 1,3-biphosphate. This compound undergoes an NADH driven glyceraldehyde 3-phosphate dehydrogenase reaction resulting in a D-Glyceraldehyde 3-phosphate which is first isomerized into dihydroxyacetone phosphate through an triosephosphate isomerase. D-glyceraldehyde 3-phosphate and Dihydroxyacetone phosphate react through a fructose biphosphate aldolase protein complex resulting in a fructose 1,6-biphosphate. Fructose 1,6-biphosphateis is metabolized by a fructose-1,6-bisphosphatase resulting in a Beta-D-fructofuranose 6-phosphate which is then isomerized into a Beta-D-glucose 6-phosphate through a glucose-6-phosphate isomerase.

Reactions among these elements:
1. Dihydroxyacetone phosphate <=> D-Glyceraldehyde 3-phosphate; catalysed by Triosephosphate isomerase, triosephosphate isomerase
2. D-Glyceraldehyde 3-phosphate + NAD => Glyceric acid 1,3-biphosphate + Phosphate + NADH; catalysed by Glyceraldehyde-3-phosphate dehydrogenase
3. Glyceric acid 1,3-biphosphate + Adenosine diphosphate => Adenosine triphosphate + 3-Phosphoglyceric acid; catalysed by phosphoglycerate kinase
4. Glyceric acid 1,3-biphosphate + NADPH + Hydrogen Ion <= D-Glyceraldehyde 3-phosphate + NADP + Phosphate; catalysed by Glyceraldehyde-3-phosphate dehydrogenase
5. Phosphoenolpyruvic acid => Water + 2-Phosphoglyceric acid; catalysed by enolase
6. 2-Phosphoglyceric acid => 3-Phosphoglyceric acid; catalysed by 2,3-bisphosphoglycerate-independent phosphoglycerate mutase

Compounds and other labels in the diagram:
2-Phosphoglyceric acid; 3-Phosphoglyceric acid; D-Glyceraldehyde 3-phosphate; Dihydroxyacetone phosphate; Fructose 1,6-bisphosphate; Glyceric acid 1,3-biphosphate; L-Malic acid; NAD; NADH; NADP; NADPH; Oxalacetic acid; Phosphate; Phosphoenolpyruvic acid; Protein; Pyruvic acid; Succinic acid; β-D-fructofuranose 6-phosphate; β-D-Glucose 6-phosphate